# Phenylalanine, tyrosine and tryptophan biosynthesis - Paenibacillus marchantiae
KEGG pathway pmah00400
Organism: Paenibacillus marchantiae (Prokaryotes > Bacteria > Bacilli > Paenibacillus)
The steps and any description are KEGG's general ones. This genome's genes are matched to them by orthology.
Class: Metabolism > Amino acid metabolism

Shikimate pathway, phosphoenolpyruvate + erythrose-4P => chorismate (module M00022, complete in this genome):
1) Phosphoenolpyruvate + D-Erythrose 4-phosphate => 2-Dehydro-3-deoxy-D-arabino-heptonate 7-phosphate. Phosphoenolpyruvate + D-Erythrose 4-phosphate + H2O <=> 2-Dehydro-3-deoxy-D-arabino-heptonate 7-phosphate + Orthophosphate (R01826, EC 2.5.1.54). Catalysed by 3-deoxy-7-phosphoheptulonate synthase: aroF (PTQ21_14430); 3-deoxy-7-phosphoheptulonate synthase / chorismate mutase: PTQ21_18825.
2) 2-Dehydro-3-deoxy-D-arabino-heptonate 7-phosphate => 3-Dehydroquinate. 2-Dehydro-3-deoxy-D-arabino-heptonate 7-phosphate <=> 3-Dehydroquinate + Orthophosphate (R03083, EC 4.2.3.4). Catalysed by 3-dehydroquinate synthase: aroB (PTQ21_25500).
3) 3-Dehydroquinate <=> 3-Dehydroshikimate. 3-Dehydroquinate <=> 3-Dehydroshikimate + H2O (R03084, EC 4.2.1.10). Catalysed by 3-dehydroquinate dehydratase II: aroQ (PTQ21_26130).
4) 3-Dehydroshikimate <=> Shikimate. Shikimate + NADP+ <=> 3-Dehydroshikimate + NADPH + H+ (R02413, EC 1.1.1.25). Catalysed by shikimate dehydrogenase: aroE (PTQ21_28135).
5) Shikimate => Shikimate 3-phosphate. ATP + Shikimate <=> ADP + Shikimate 3-phosphate (R02412, EC 2.7.1.71). Catalysed by shikimate kinase: PTQ21_26790.
6) Shikimate 3-phosphate <=> 5-O-(1-Carboxyvinyl)-3-phosphoshikimate. Phosphoenolpyruvate + Shikimate 3-phosphate <=> Orthophosphate + 5-O-(1-Carboxyvinyl)-3-phosphoshikimate (R03460, EC 2.5.1.19). Catalysed by 3-phosphoshikimate 1-carboxyvinyltransferase: aroA (PTQ21_26780).
7) 5-O-(1-Carboxyvinyl)-3-phosphoshikimate => Chorismate. 5-O-(1-Carboxyvinyl)-3-phosphoshikimate <=> Chorismate + Orthophosphate (R01714, EC 4.2.3.5). Catalysed by chorismate synthase: aroC (PTQ21_25505).

Tryptophan biosynthesis, chorismate => tryptophan (module M00023, partly present):
1) Chorismate => Anthranilate. Chorismate + Ammonia <=> Anthranilate + Pyruvate + H2O (R00985, EC 4.1.3.27). Catalysed by anthranilate synthase component I: trpE (PTQ21_25485). Alternatively: Chorismate + L-Glutamine <=> Anthranilate + Pyruvate + L-Glutamate (R00986, EC 4.1.3.27). Catalysed by anthranilate synthase component I: trpE.
2) Anthranilate <=> N-(5-Phospho-D-ribosyl)anthranilate. N-(5-Phospho-D-ribosyl)anthranilate + Diphosphate <=> Anthranilate + 5-Phospho-alpha-D-ribose 1-diphosphate (R01073, EC 2.4.2.18). Catalysed by anthranilate phosphoribosyltransferase: trpD (PTQ21_25480).
3) N-(5-Phospho-D-ribosyl)anthranilate <=> 1-(2-Carboxyphenylamino)-1-deoxy-D-ribulose 5-phosphate (R03509, EC 5.3.1.24). Catalysed by phosphoribosylanthranilate isomerase: PTQ21_25470.
4) 1-(2-Carboxyphenylamino)-1-deoxy-D-ribulose 5-phosphate <=> Indoleglycerol phosphate. 1-(2-Carboxyphenylamino)-1-deoxy-D-ribulose 5-phosphate <=> Indoleglycerol phosphate + CO2 + H2O (R03508, EC 4.1.1.48). Catalysed by indole-3-glycerol phosphate synthase: trpC (PTQ21_25475).
5) Indoleglycerol phosphate <=> L-Tryptophan. L-Serine + Indoleglycerol phosphate <=> L-Tryptophan + D-Glyceraldehyde 3-phosphate + H2O (R02722, EC 4.2.1.20). Catalysed by tryptophan synthase alpha chain: trpA (PTQ21_25460); tryptophan synthase beta chain: trpB (PTQ21_25465).

Phenylalanine biosynthesis, chorismate => phenylpyruvate => phenylalanine (module M00024, partly present):
1) Chorismate <=> Prephenate (R01715, EC 5.4.99.5). Catalysed by chorismate mutase: aroH (PTQ21_25495); chorismate mutase: PTQ21_30285; 3-deoxy-7-phosphoheptulonate synthase / chorismate mutase: PTQ21_18825.
2) Prephenate => Phenylpyruvate. Prephenate <=> Phenylpyruvate + H2O + CO2 (R01373, EC 4.2.1.51). Catalysed by prephenate dehydratase: pheA (PTQ21_30265).
3) Phenylpyruvate <=> L-Phenylalanine. L-Phenylalanine + 2-Oxoglutarate <=> Phenylpyruvate + L-Glutamate (R00694, EC 2.6.1.9). Catalysed by histidinol-phosphate aminotransferase: hisC (PTQ21_25455), PTQ21_02205, hisC (PTQ21_09625).

Tyrosine biosynthesis, chorismate => HPP => tyrosine (module M00025, partly present):
1) Chorismate <=> Prephenate. Reaction R01715 (aroH, PTQ21_30285, PTQ21_18825), as in step 1 of module M00024.
2) Prephenate <=> 3-(4-Hydroxyphenyl)pyruvate. Prephenate + NAD+ <=> 3-(4-Hydroxyphenyl)pyruvate + CO2 + NADH + H+ (R01728, EC 1.3.1.12). Catalysed by prephenate dehydrogenase: PTQ21_25450.
3) 3-(4-Hydroxyphenyl)pyruvate <=> L-Tyrosine. L-Tyrosine + 2-Oxoglutarate <=> 3-(4-Hydroxyphenyl)pyruvate + L-Glutamate (R00734, EC 2.6.1.9). Catalysed by histidinol-phosphate aminotransferase: hisC, PTQ21_02205.

Further reactions:
- L-Arogenate => L-Phenylalanine. L-Arogenate <=> L-Phenylalanine + H2O + CO2 (R00691, EC 4.2.1.51). Catalysed by prephenate dehydratase: pheA.
- Indoleglycerol phosphate <=> Indole. Indoleglycerol phosphate <=> Indole + D-Glyceraldehyde 3-phosphate (R02340, EC 4.2.1.20). Catalysed by tryptophan synthase alpha chain: trpA; tryptophan synthase beta chain: trpB.
- Indole => L-Tryptophan. L-Serine + Indole <=> L-Tryptophan + H2O (R00674, EC 4.2.1.20). Catalysed by tryptophan synthase alpha chain: trpA; tryptophan synthase beta chain: trpB.

Modules complete in this genome:
- Shikimate pathway, phosphoenolpyruvate + erythrose-4P => chorismate (M00022)
